A KEGG organism pathway
Organism: Kosakonia oryzae (Prokaryotes > Bacteria > Enterobacteria > Kosakonia)
Genes are placed on KEGG's reference pathway by orthology. The organism may not use every step.

## Genes
- htpG (AWR26_18990): molecular chaperone HtpG [K04079]
- AWR26_02715: tRNA-Met [K14230]
- AWR26_03135: tRNA-Ile [K14230]
- AWR26_04675: tRNA-Met [K14230]
- AWR26_04680: tRNA-Met [K14230]
- AWR26_17755: tRNA-Met [K14230]
- AWR26_17775: tRNA-Met [K14230]
- dnaK (AWR26_21335): molecular chaperone DnaK [K04043]
- groL (AWR26_23045): chaperonin GroEL [K04077; EC 5.6.1.7]
- AWR26_11580: gamma-glutamylcyclotransferase [K07232; EC 4.3.2.7]

Name of this pathway: Integrated stress response (ISR) signaling pathway - Kosakonia oryzae
KEGG pathway kor04156
Class: Cellular Processes > Cell growth and death
